# Degradation of flavonoids - Methylocapsa sp. D3K7
KEGG pathway medk00946
Organism: Methylocapsa sp. D3K7 (Prokaryotes > Bacteria > Alphaproteobacteria > Methylocapsa)
The steps and any description are KEGG's general ones. This genome's genes are matched to them by orthology.
Class: Metabolism > Biosynthesis of other secondary metabolites

Flavonoids are polyphenolic compounds with the C6-C3-C6 skeleton structure. Natural flavonoids, including their O-glycoside and C-glycoside forms, are synthesized as plant secondary metabolites and thus ubiquitously found in foods of plant origin. Because of the potential health benefits of dietary flavonoids, there has been much interest in characterizing the involvement of gut microbiome and identifying key metabolites and their interactions. For example, equol metabolized from soy products is known to have estrogenic activity.

Reactions
- Daidzin => Daidzein. Daidzin + H2O <=> Daidzein + beta-D-Glucose (R13051, EC 3.2.1.21). Catalysed by beta-glucosidase: QEV83_05670.
- Genistin => Genistein. Genistin + H2O <=> Genistein + beta-D-Glucose (R13052, EC 3.2.1.21). Catalysed by beta-glucosidase: QEV83_05670.
- Isoquercitrin => Quercetin. Isoquercitrin + H2O <=> Quercetin + beta-D-Glucose (R13065, EC 3.2.1.21). Catalysed by beta-glucosidase: QEV83_05670.
- Naringenin 7-O-beta-D-glucoside => Naringenin. Naringenin 7-O-beta-D-glucoside + H2O <=> Naringenin + beta-D-Glucose (R13081, EC 3.2.1.21). Catalysed by beta-glucosidase: QEV83_05670.
